Organism: Lupinus albus
Source: MapMan bin assignment (PLAZA 5.0)

Genes assigned to this bin (1):
- Lalb_Chr05g0211691

MapMan bin: Protein biosynthesis > organelle machinery > plastidial ribosome > small ribosomal subunit proteome > component psRPS10
Identifier: 17.7.2.2.10
Parent bin: Protein biosynthesis > organelle machinery > plastidial ribosome > small ribosomal subunit proteome
